UMP biosynthesis via de novo pathway in Aspergillus flavus NRRL3357

Class: Pyrimidine metabolism. Proteins placed by automatic annotation (unreviewed entries).

Sub-pathway: (S)-dihydroorotate from bicarbonate
Step 2 of 3: aspartate carbamoyltransferase (EC 2.1.3.2); carbamoyl-phosphate synthase (glutamine-hydrolyzing) (EC 6.3.5.5); carbamoyl-phosphate synthase (ammonia) (EC 6.3.4.16); glutaminase (EC 3.5.1.2). Genes: F9C07_2230517 (A0A7G5K0G5)
  carbamoyl phosphate + L-aspartate = N-carbamoyl-L-aspartate + phosphate + H(+) [RHEA:20013]
  hydrogencarbonate + L-glutamine + 2 ATP + H2O = carbamoyl phosphate + L-glutamate + 2 ADP + phosphate + 2 H(+) [RHEA:18633]
  hydrogencarbonate + NH4(+) + 2 ATP = carbamoyl phosphate + 2 ADP + phosphate + 2 H(+) [RHEA:18029]
  L-glutamine + H2O = L-glutamate + NH4(+) [RHEA:15889]

Sub-pathway: orotate from (S)-dihydroorotate (quinone route)
Step 1 of 1: dihydroorotate dehydrogenase (quinone) (EC 1.3.5.2). Genes: F9C07_2282369 (B8NFW7)
  (S)-dihydroorotate + a quinone = orotate + a quinol [RHEA:30187]

Sub-pathway: UMP from orotate
Step 1 of 2: orotate phosphoribosyltransferase (EC 2.4.2.10). Genes: F9C07_2282384 (B8NG73)
  orotidine 5'-phosphate + diphosphate = orotate + 5-phospho-alpha-D-ribose 1-diphosphate [RHEA:10380]
Step 2 of 2: orotidine-5'-phosphate decarboxylase (EC 4.1.1.23). Genes: pyrG (F9C07_1880892, A0A7U2R114)
  orotidine 5'-phosphate + H(+) = UMP + CO2 [RHEA:11596]

Not placed at a step:
Other members. Genes: F9C07_1078 (A0A7U2MRC5)
